# Protein homeostasis > protein quality control > ER Quality Control (ERQC) machinery > BiP chaperone system > co-chaperone (ERdj3a)

Organism: Beta vulgaris subsp. vulgaris
Source: MapMan bin assignment (MapMan store resource 534)

Genes assigned to this bin (1):
- bv5_103020_mmxt

Identifier: 19.1.1.2.2
Parent bin: Protein homeostasis > protein quality control > ER Quality Control (ERQC) machinery > BiP chaperone system
